Pathway: Lysine biosynthesis - Capnocytophaga sp. H4358
KEGG pathway caph00300
Organism: Capnocytophaga sp. H4358 (Prokaryotes > Bacteria > Bacteroidota > Capnocytophaga)
The steps and any description are KEGG's general ones. This genome's genes are matched to them by orthology.
Class: Metabolism > Amino acid metabolism

Lysine biosynthesis, succinyl-DAP pathway, aspartate => lysine (module M00016, partly present):
(1) L-Aspartate => 4-Phospho-L-aspartate. ATP + L-Aspartate <=> ADP + 4-Phospho-L-aspartate (R00480, EC 2.7.2.4). Catalysed by aspartate kinase: CGC49_06745; bifunctional aspartokinase / homoserine dehydrogenase 1: CGC49_03805.
(2) 4-Phospho-L-aspartate => L-Aspartate 4-semialdehyde. L-Aspartate 4-semialdehyde + Orthophosphate + NADP+ <=> 4-Phospho-L-aspartate + NADPH + H+ (R02291, EC 1.2.1.11). Catalysed by aspartate-semialdehyde dehydrogenase: CGC49_05005.
(3) L-Aspartate 4-semialdehyde => (2S,4S)-4-Hydroxy-2,3,4,5-tetrahydrodipicolinate. L-Aspartate 4-semialdehyde + Pyruvate <=> (2S,4S)-4-Hydroxy-2,3,4,5-tetrahydrodipicolinate + H2O (R10147, EC 4.3.3.7). Catalysed by 4-hydroxy-tetrahydrodipicolinate synthase: CGC49_02240.
(4) (2S,4S)-4-Hydroxy-2,3,4,5-tetrahydrodipicolinate => 2,3,4,5-Tetrahydrodipicolinate. 2,3,4,5-Tetrahydrodipicolinate + NAD+ + H2O <=> (2S,4S)-4-Hydroxy-2,3,4,5-tetrahydrodipicolinate + NADH + H+ (R04198, EC 1.17.1.8). Catalysed by 4-hydroxy-tetrahydrodipicolinate reductase: dapB (CGC49_10470). Alternatively: 2,3,4,5-Tetrahydrodipicolinate + NADP+ + H2O <=> (2S,4S)-4-Hydroxy-2,3,4,5-tetrahydrodipicolinate + NADPH + H+ (R04199, EC 1.17.1.8). Catalysed by 4-hydroxy-tetrahydrodipicolinate reductase: dapB.
(5) 2,3,4,5-Tetrahydrodipicolinate => N-Succinyl-2-L-amino-6-oxoheptanedioate. Succinyl-CoA + 2,3,4,5-Tetrahydrodipicolinate + H2O <=> CoA + N-Succinyl-2-L-amino-6-oxoheptanedioate (R04365, EC 2.3.1.117). Catalysed by 2,3,4,5-tetrahydropyridine-2,6-dicarboxylate N-succinyltransferase: CGC49_07915.
(6) N-Succinyl-2-L-amino-6-oxoheptanedioate <=> N-Succinyl-LL-2,6-diaminoheptanedioate. N-Succinyl-LL-2,6-diaminoheptanedioate + 2-Oxoglutarate <=> N-Succinyl-2-L-amino-6-oxoheptanedioate + L-Glutamate (R04475, EC 2.6.1.17). Catalysed by acetylornithine/N-succinyldiaminopimelate aminotransferase: CGC49_08920.
(7) N-Succinyl-LL-2,6-diaminoheptanedioate => LL-2,6-Diaminoheptanedioate. Reaction R02734. No gene is listed for this step.
(8) LL-2,6-Diaminoheptanedioate <=> meso-2,6-Diaminoheptanedioate (R02735, EC 5.1.1.7). Catalysed by diaminopimelate epimerase: CGC49_09100.
(9) meso-2,6-Diaminoheptanedioate => L-Lysine. meso-2,6-Diaminoheptanedioate <=> L-Lysine + CO2 (R00451, EC 4.1.1.20). Catalysed by diaminopimelate decarboxylase: lysA (CGC49_01540).

Further reactions:
  meso-2,6-Diaminoheptanedioate => UDP-N-acetylmuramoyl-L-alanyl-gamma-D-glutamyl-meso-2,6-diaminopimelate. ATP + UDP-N-acetylmuramoyl-L-alanyl-D-glutamate + meso-2,6-Diaminoheptanedioate <=> ADP + Orthophosphate + UDP-N-acetylmuramoyl-L-alanyl-gamma-D-glutamyl-meso-2,6-diaminopimelate (R02788, EC 6.3.2.13). Catalysed by UDP-N-acetylmuramoyl-L-alanyl-D-glutamate--2,6-diaminopimelate ligase: CGC49_06135.
  UDP-N-acetylmuramoyl-L-alanyl-gamma-D-glutamyl-meso-2,6-diaminopimelate => UDP-N-acetylmuramoyl-L-alanyl-D-glutamyl-6-carboxy-L-lysyl-D-alanyl-D-alanine. ATP + UDP-N-acetylmuramoyl-L-alanyl-gamma-D-glutamyl-meso-2,6-diaminopimelate + D-Alanyl-D-alanine <=> ADP + Orthophosphate + UDP-N-acetylmuramoyl-L-alanyl-D-glutamyl-6-carboxy-L-lysyl-D-alanyl-D-alanine (R04617, EC 6.3.2.10). Catalysed by UDP-N-acetylmuramoyl-tripeptide--D-alanyl-D-alanine ligase: CGC49_04285.
  L-Homoserine <=> L-Aspartate 4-semialdehyde. L-Homoserine + NAD+ <=> L-Aspartate 4-semialdehyde + NADH + H+ (R01773, EC 1.1.1.3). Catalysed by bifunctional aspartokinase / homoserine dehydrogenase 1: CGC49_03805.
  L-Homoserine <=> L-Aspartate 4-semialdehyde. L-Homoserine + NADP+ <=> L-Aspartate 4-semialdehyde + NADPH + H+ (R01775, EC 1.1.1.3). Catalysed by bifunctional aspartokinase / homoserine dehydrogenase 1: CGC49_03805.
